Isopentenyl diphosphate biosynthesis via DXP pathway in Kribbella caucasensis

Class: Isoprenoid biosynthesis. Proteins placed by automatic annotation (unreviewed entries).

Sub-pathway: isopentenyl diphosphate from 1-deoxy-D-xylulose 5-phosphate
Step 1 of 6: 1-deoxy-D-xylulose-5-phosphate reductoisomerase (EC 1.1.1.267). Genes: dxr (EV643_105212, A0A4R6KI89)
  2-C-methyl-D-erythritol 4-phosphate + NADP(+) = 1-deoxy-D-xylulose 5-phosphate + NADPH + H(+) [RHEA:13717]
Step 2 of 6: 2-C-methyl-D-erythritol 4-phosphate cytidylyltransferase (EC 2.7.7.60). Genes: ispD (EV643_12737, A0A4R6JEJ1)
  2-C-methyl-D-erythritol 4-phosphate + CTP + H(+) = 4-CDP-2-C-methyl-D-erythritol + diphosphate [RHEA:13429]
Step 3 of 6: 4-(cytidine 5'-diphospho)-2-C-methyl-D-erythritol kinase (EC 2.7.1.148). Genes: ispE (EV643_112180, A0A4R6KA59)
  4-CDP-2-C-methyl-D-erythritol + ATP = 4-CDP-2-C-methyl-D-erythritol 2-phosphate + ADP + H(+) [RHEA:18437]
Step 4 of 6: 2-C-methyl-D-erythritol 2,4-cyclodiphosphate synthase (EC 4.6.1.12). Genes: EV643_12736 (A0A4R6JFA7)
  4-CDP-2-C-methyl-D-erythritol 2-phosphate = 2-C-methyl-D-erythritol 2,4-cyclic diphosphate + CMP [RHEA:23864]
Step 5 of 6: (E)-4-hydroxy-3-methylbut-2-enyl-diphosphate synthase (flavodoxin) (EC 1.17.7.3). Genes: ispG (EV643_105214, A0A4R6KGP4)
  (2E)-4-hydroxy-3-methylbut-2-enyl diphosphate + oxidized [flavodoxin] + H2O + 2 H(+) = 2-C-methyl-D-erythritol 2,4-cyclic diphosphate + reduced [flavodoxin] [RHEA:43604]
Step 6 of 6: 4-hydroxy-3-methylbut-2-enyl diphosphate reductase (EC 1.17.7.4). Genes: ispH (EV643_12549, A0A4R6JGH7)
  isopentenyl diphosphate + 2 oxidized [2Fe-2S]-[ferredoxin] + H2O = (2E)-4-hydroxy-3-methylbut-2-enyl diphosphate + 2 reduced [2Fe-2S]-[ferredoxin] + 2 H(+) [RHEA:24488]
  dimethylallyl diphosphate + 2 oxidized [2Fe-2S]-[ferredoxin] + H2O = (2E)-4-hydroxy-3-methylbut-2-enyl diphosphate + 2 reduced [2Fe-2S]-[ferredoxin] + 2 H(+) [RHEA:24825]
Step 6 of 6: 4-hydroxy-3-methylbut-2-enyl diphosphate reductase (EC 1.17.7.4). Genes: ispH (EV643_114167, A0A4R6KAA8)
  dimethylallyl diphosphate + 2 oxidized [2Fe-2S]-[ferredoxin] + H2O = (2E)-4-hydroxy-3-methylbut-2-enyl diphosphate + 2 reduced [2Fe-2S]-[ferredoxin] + 2 H(+) [RHEA:24825]
  isopentenyl diphosphate + 2 oxidized [2Fe-2S]-[ferredoxin] + H2O = (2E)-4-hydroxy-3-methylbut-2-enyl diphosphate + 2 reduced [2Fe-2S]-[ferredoxin] + 2 H(+) [RHEA:24488]
